Pathway: Nicotinate and nicotinamide metabolism - Galdieria sulphuraria
KEGG pathway gsl00760
Organism: Galdieria sulphuraria (Eukaryotes > Plants > Red algae > Bangiophyceae)
Projected from a reference pathway through KEGG orthologs, so not all of it need apply to this organism.
Class: Metabolism > Metabolism of cofactors and vitamins

Reactions:
* Nicotinate D-ribonucleotide <=> Deamino-NAD+. ATP + Nicotinate D-ribonucleotide <=> Diphosphate + Deamino-NAD+ (R03005, EC 2.7.7.1, 2.7.7.18). Catalysed by nicotinamide mononucleotide adenylyltransferase: Gasu_23330.
* Deamino-NAD+ => NAD+. ATP + Deamino-NAD+ + L-Glutamine + H2O <=> AMP + Diphosphate + NAD+ + L-Glutamate (R00257, EC 6.3.5.1). Catalysed by NAD+ synthase (glutamine-hydrolysing): Gasu_23340.
* Nicotinate D-ribonucleotide <=> Nicotinate. Nicotinate D-ribonucleotide + Diphosphate + ADP + Orthophosphate <=> Nicotinate + 5-Phospho-alpha-D-ribose 1-diphosphate + ATP + H2O + H+ (R01724, EC 6.3.4.21). Catalysed by nicotinate phosphoribosyltransferase: Gasu_54910.
* Nicotinate D-ribonucleotide => Nicotinate D-ribonucleoside. Nicotinate D-ribonucleotide + H2O <=> Nicotinate D-ribonucleoside + Orthophosphate (R03346, EC 3.1.3.5). Catalysed by 5'-nucleotidase: Gasu_45480, Gasu_60230; 5'/3'-nucleotidase: Gasu_21600.
* Deamino-NAD+ => Nicotinate D-ribonucleotide. Deamino-NAD+ + H2O <=> AMP + Nicotinate D-ribonucleotide (R03004, EC 3.6.1.22). Catalysed by NAD+ diphosphatase: Gasu_17780.
* NAD+ => Nicotinamide D-ribonucleotide. NAD+ + H2O <=> AMP + Nicotinamide D-ribonucleotide (R00103, EC 3.6.1.22). Catalysed by NAD+ diphosphatase: Gasu_17780.
* Nicotinamide D-ribonucleotide <=> NAD+. ATP + Nicotinamide D-ribonucleotide <=> Diphosphate + NAD+ (R00137, EC 2.7.7.1, 2.7.7.18). Catalysed by nicotinamide mononucleotide adenylyltransferase: Gasu_23330.
* NAD+ => NADP+. ATP + NAD+ <=> ADP + NADP+ (R00104, EC 2.7.1.23). Catalysed by NAD+ kinase: Gasu_03550, Gasu_08370.
* NAD+ => Nicotinamide. NAD+ + Histone N6-acetyl-L-lysine + H2O <=> Nicotinamide + Histone-L-lysine + O-Acetyl-ADP-ribose + H+ (R10633, EC 2.3.1.286). Catalysed by NAD-dependent protein deacetylase/lipoamidase sirtuin 4: Gasu_27830; NAD-dependent protein deacetylase sirtuin 6: Gasu_20650.
* NAD+ => Nicotinamide. NAD+ + Protein N6-acetyl-L-lysine + H2O <=> Nicotinamide + Protein lysine + O-Acetyl-ADP-ribose + H+ (R10634, EC 2.3.1.286). Catalysed by NAD-dependent protein deacetylase/lipoamidase sirtuin 4: Gasu_27830; NAD-dependent protein deacetylase sirtuin 6: Gasu_20650.
* Nicotinamide D-ribonucleotide => Nicotinamide-beta-riboside. Nicotinamide D-ribonucleotide + H2O <=> Nicotinamide-beta-riboside + Orthophosphate (R02323, EC 3.1.3.5). Catalysed by 5'-nucleotidase: Gasu_45480, Gasu_60230; 5'/3'-nucleotidase: Gasu_21600.
